Vitamin B6 metabolism in Lactobacillus plantarum ZJ316
Subsystem of AGORA2 Lactobacillus plantarum ZJ316, a genome-scale metabolic model of Lactobacillus plantarum ZJ316, version 2.01. It holds 9 reactions and 15 genes.
Reactions are grouped by the subsystem they have in other AGORA2 strains.

1. Erythrose 4-phosphate dehydrogenase (E4PD), EC 1.2.1.72
   D-Erythrose 4-phosphate + H2O + NAD+ <=> 4-Phospho-D-erythronate + 2 H+ + NADH  (cytoplasm)
   Genes: 1284663.3.835.peg

2. Erythronate 4-phosphate (4per) dehydrogenase (PERD), EC 1.1.1.290
   4-Phospho-D-erythronate + NAD+ <=> H+ + NADH + 2-Oxo-3-hydroxy-4-phosphobutanoate  (cytoplasm)
   Genes: 1284663.3.1012_4.peg or 1284663.3.2636_4.peg or 1284663.3.406_4.peg

3. O-Phospho-4-hydroxy-L-threonine:2-oxoglutarate aminotransferase (OHPBAT), EC 2.6.1.52
   L-glutamate + 2-Oxo-3-hydroxy-4-phosphobutanoate <=> 2-Oxoglutarate + O-Phospho-4-hydroxy-L-threonine  (cytoplasm)
   Genes: 1284663.3.407.peg

4. 4-Hydroxy-L-threonine synthase (4HTHRS), EC 4.2.3.1
   H2O + O-Phospho-4-hydroxy-L-threonine => 4-Hydroxy-L-threonine + phosphate  (cytoplasm)
   Genes: ZJ316_RS12710 or WP_015380749.1

5. Pyridoxamine Kinase (PYDAMK), EC 2.7.1.35
   ATP + Pyridoxamine => ADP + H+ + Pyridoxamine 5-phosphate  (cytoplasm)
   Genes: WP_003645789.1 or ZJ316_RS04395 or WP_015379841.1 or ZJ316_RS03445

6. Pyridoxamine 5-Phosphate Oxidase (PYAM5POr), EC 1.4.3.5
   H2O + O2 + Pyridoxamine 5-phosphate => Hydrogen peroxide + Ammonium + Pyridoxal 5-phosphate  (cytoplasm)
   Genes: C7M33_RS06425 or C7M33_RS06700 or ZJ316_RS00575

7. Pyridoxal Kinase (PYDXK), EC 2.7.1.35
   ATP + Pyridoxal => ADP + H+ + Pyridoxal 5-phosphate  (cytoplasm)
   Genes: 1284663.3.898_11.peg

8. Pyridoxine Kinase (PYDXNK), EC 2.7.1.35
   ATP + Pyridoxine => ADP + H+ + Pyridoxine 5-phosphate  (cytoplasm)
   Genes: ZJ316_RS04395 or WP_003645789.1 or WP_015379841.1 or ZJ316_RS03445

9. pyridoxine 5-phosphate oxidase (anaerboic (PDX5PO2), EC 1.4.3.5
   NAD+ + Pyridoxine 5-phosphate => H+ + NADH + Pyridoxal 5-phosphate  (cytoplasm)

Genes: ZJ316_RS12710, WP_015380749.1, 1284663.3.835.peg, 1284663.3.407.peg, 1284663.3.1012_4.peg, 1284663.3.2636_4.peg, 1284663.3.406_4.peg, C7M33_RS06425, C7M33_RS06700, ZJ316_RS00575, WP_003645789.1, ZJ316_RS04395, WP_015379841.1, ZJ316_RS03445, 1284663.3.898_11.peg